# Cell wall organisation > lignin > monolignol biosynthesis > caffeoyl-CoA 3-O-methyltransferase (CCoA-OMT)

Organism: Physcomitrium patens
Source: MapMan bin assignment (MapMan store resource 542)

Genes assigned to this bin (1):
- pp3c23_5530v3.1

Identifier: 21.6.1.4
Parent bin: Cell wall organisation > lignin > monolignol biosynthesis
